# Fatty acid degradation - Intestinibacillus sp. NTUH-41-i26
KEGG pathway int00071
Organism: Intestinibacillus sp. NTUH-41-i26 (Prokaryotes > Bacteria > Clostridia > Intestinibacillus)
Projected from a reference pathway through KEGG orthologs, so not all of it need apply to this organism.
Class: Metabolism > Lipid metabolism

[Reactions]
Palmitoyl-CoA => trans-Hexadec-2-enoyl-CoA. Palmitoyl-CoA + FAD <=> trans-Hexadec-2-enoyl-CoA + FADH2 (R01279, EC 1.3.8.7). Catalysed by acyl-CoA dehydrogenase: RX717_01285.
Tetradecanoyl-CoA => trans-Tetradec-2-enoyl-CoA. Tetradecanoyl-CoA + FAD <=> trans-Tetradec-2-enoyl-CoA + FADH2 (R03990, EC 1.3.8.7). Catalysed by acyl-CoA dehydrogenase: RX717_01285.
Lauroyl-CoA => 2-trans-Dodecenoyl-CoA. Lauroyl-CoA + FAD <=> 2-trans-Dodecenoyl-CoA + FADH2 (R03857, EC 1.3.8.7). Catalysed by acyl-CoA dehydrogenase: RX717_01285.
Decanoyl-CoA => trans-Dec-2-enoyl-CoA. Decanoyl-CoA + FAD <=> trans-Dec-2-enoyl-CoA + FADH2 (R04754, EC 1.3.8.7). Catalysed by acyl-CoA dehydrogenase: RX717_01285.
Octanoyl-CoA => trans-Oct-2-enoyl-CoA. Octanoyl-CoA + FAD <=> trans-Oct-2-enoyl-CoA + FADH2 (R03777, EC 1.3.8.7). Catalysed by acyl-CoA dehydrogenase: RX717_01285.
Hexanoyl-CoA => trans-Hex-2-enoyl-CoA. Hexanoyl-CoA + FAD <=> trans-Hex-2-enoyl-CoA + FADH2 (R04751, EC 1.3.8.1, 1.3.8.7). Catalysed by butyryl-CoA dehydrogenase: RX717_01800, RX717_03470, RX717_03510, RX717_13140; acyl-CoA dehydrogenase: RX717_01285.
3-Oxohexanoyl-CoA <=> Butanoyl-CoA + Acetyl-CoA. Acetyl-CoA + Butanoyl-CoA <=> CoA + 3-Oxohexanoyl-CoA (R01177, EC 2.3.1.9). Catalysed by acetyl-CoA C-acetyltransferase: RX717_03920.
Butanoyl-CoA => Crotonoyl-CoA. Butanoyl-CoA + FAD <=> FADH2 + Crotonoyl-CoA (R01175, EC 1.3.8.1, 1.3.8.7). Catalysed by butyryl-CoA dehydrogenase: RX717_01800, RX717_03470, RX717_03510, RX717_13140; acyl-CoA dehydrogenase: RX717_01285.
Acetoacetyl-CoA <=> Acetyl-CoA. 2 Acetyl-CoA <=> CoA + Acetoacetyl-CoA (R00238, EC 2.3.1.9). Catalysed by acetyl-CoA C-acetyltransferase: RX717_03920.
Primary alcohol <=> Aldehyde. Primary alcohol + NAD+ <=> Aldehyde + NADH + H+ (R00623, EC 1.1.1.1). Catalysed by alcohol dehydrogenase: RX717_00455.
